# Polycomb repressive complex - Littorina saxatilis
KEGG pathway lsax03083
Organism: Littorina saxatilis (Eukaryotes > Animals > other Protostomes > Mollusks)
Projected from a reference pathway through KEGG orthologs, so not all of it need apply to this organism.
Only part of this genome's gene assignments is listed here.
Class: Genetic Information Processing > Chromosome

[Genes]
- 138957657: S-phase kinase-associated protein 1-like [K03094]
- 138971096: S-phase kinase-associated protein 1 [K03094]
- 138948953: casein kinase II subunit beta [K03115]
- 138952593: protein max-like isoform X1 [K04453]
- 138968404: CREB-binding protein-like isoform X1 [K04498; EC 2.3.1.48]
- 138946278: transcription factor Dp-1-like [K04683]
- 138966438: histone deacetylase 1/2 [K06067; EC 3.5.1.98]
- 138958007: ubiquitin-conjugating enzyme E2 D3-like isoform X1 [K06689; EC 2.3.2.23]
- 138959933: ubiquitin-conjugating enzyme E2-17 kDa-like [K06689; EC 2.3.2.23]
- 138964856: ubiquitin carboxyl-terminal hydrolase calypso-like [K08588; EC 3.4.19.12]
- 138951657: transcriptional repressor protein YY1-like isoform X1 [K09201]
- 138960317: forkhead box protein K1-like [K09404]
- 138977097: lysine-specific demethylase 2B-like [K10276; EC 1.14.11.27]
- 138959353: E3 ubiquitin-protein ligase RNF1/2 [K10695; EC 2.3.2.27]
- 138963031: histone-binding protein RBBP4 [K10752]
- 138958719: [histone H3]-lysine27 N-trimethyltransferase EZH2 [K11430; EC 2.1.1.356]
- 138960791: polycomb protein SCMH1 [K11461]
- 138963173: polycomb protein EED [K11462]
- 138959224: polycomb protein SUZ12 [K11463]
- 138964763: YY1-associated factor 2 [K11468]
- 138982091: polycomb group RING finger protein 6 [K11470]
- 138949292: polycomb protein Pcl-like [K11485]
- 138982934: polycomb group RING finger protein 3 [K11488]
- 138947406: chromobox protein 3 [K11586]
- 138971128: DDB1- and CUL4-associated factor 7 [K11805]
- 138958431: ubiquitin carboxyl-terminal hydrolase 7-like isoform X1 [K11838; EC 3.4.19.12]
- 138962617: ubiquitin carboxyl-terminal hydrolase 45-like [K11844; EC 3.4.19.12]
- 138982045: pre-rRNA-processing protein IPI1 [K14827]
- 138949132: COMPASS component SWD3 [K14963]
- 138965628: host cell factor 1 [K14966]
- 138975936: autism susceptibility gene 2 protein [K23214]
